A KEGG organism pathway
Organism: Phragmites australis (common reed) (Eukaryotes > Plants > Monocots > Grass family)
Projected from a reference pathway through KEGG orthologs, so not all of it need apply to this organism.

## Genes
133915730: guanine nucleotide-binding protein subunit beta [K04536]
133905805: heptahelical transmembrane protein 4-like [K07297]
133911834: heptahelical transmembrane protein 4-like [K07297]
133930339: heptahelical transmembrane protein ADIPOR2-like [K07297]
133930342: solute carrier family 40 (iron-regulated transporter), member 1 [K14685]

Name of this pathway: Hormone signaling - Phragmites australis (common reed)
KEGG pathway paua04081
Class: Environmental Information Processing > Signaling molecules and interaction
